EMBL GEMs Paenibacillus dendritiformis C454: Cell Envelope Biosynthesis
Organism: Paenibacillus dendritiformis C454
110 reactions and 61 genes.
The model file names no subsystems; reactions are grouped by the subsystem or pathway that their identifiers have in BiGG, VMH, KEGG or MetaCyc, so a group may be only a fragment of its pathway.

1. 3-oxoacyl-[acyl-carrier-protein] reductase (n-C4:0), EC 1.1.1.100
   Acetoacetyl-ACP + H+ + NADPH <=> (3R)-3-Hydroxyacyl-[acyl-carrier protein] + NADP+  (cytosol)
   Genes: WP_006676120.1 or WP_006678326.1 or WP_006678369.1 or WP_006678814.1 or WP_006679414.1

2. 3-hydroxyacyl-[acyl-carrier-protein] dehydratase (n-C4:0), EC 4.2.1.58
   (3R)-3-Hydroxyacyl-[acyl-carrier protein] => But-2-enoyl-[acyl-carrier protein] + H2O  (cytosol)
   Genes: WP_083835622.1

3. Enoyl-[acyl-carrier-protein] reductase (NADH) (n-C4:0), EC 2.3.1.-
   But-2-enoyl-[acyl-carrier protein] + H+ + NADH => Butyryl-ACP (n-C4:0ACP) + NAD+  (cytosol)

4. 3-oxoacyl-[acyl-carrier-protein] synthase (n-C6:0), EC 2.3.1.86
   Butyryl-ACP (n-C4:0ACP) + H+ + Malonyl-[acyl-carrier protein] => 3-Oxohexanoyl-[acyl-carrier protein] + Acyl carrier protein + CO2  (cytosol)
   Genes: WP_006676622.1 or WP_006676626.1 or WP_006677178.1 or WP_006677405.1

5. 3-oxoacyl-[acyl-carrier-protein] reductase (n-C6:0), EC 2.3.1.86
   3-Oxohexanoyl-[acyl-carrier protein] + H+ + NADPH <=> (R)-3-Hydroxyhexanoyl-[acyl-carrier protein] + NADP+  (cytosol)
   Genes: WP_006676120.1 or WP_006678326.1 or WP_006678369.1 or WP_006678814.1 or WP_006679414.1

6. 3-hydroxyacyl-[acyl-carrier-protein] dehydratase (n-C6:0), EC 4.2.1.59
   (R)-3-Hydroxyhexanoyl-[acyl-carrier protein] => H2O + Trans-Hex-2-enoyl-[acyl-carrier protein]  (cytosol)
   Genes: WP_083835622.1

7. Enoyl-[acyl-carrier-protein] reductase (NADH) (n-C6:0), EC 2.3.1.-
   H+ + NADH + Trans-Hex-2-enoyl-[acyl-carrier protein] => Hexanoyl-ACP (n-C6:0ACP) + NAD+  (cytosol)

8. 3-oxoacyl-[acyl-carrier-protein] synthase (n-C8:0), EC 2.3.1.86
   H+ + Hexanoyl-ACP (n-C6:0ACP) + Malonyl-[acyl-carrier protein] => 3-Oxooctanoyl-[acyl-carrier protein] + Acyl carrier protein + CO2  (cytosol)
   Genes: WP_006676622.1 or WP_006676626.1 or WP_006677178.1 or WP_006677405.1

9. 3-oxoacyl-[acyl-carrier-protein] reductase (n-C8:0), EC 2.3.1.86
   3-Oxooctanoyl-[acyl-carrier protein] + H+ + NADPH <=> (R)-3-Hydroxyoctanoyl-[acyl-carrier protein] + NADP+  (cytosol)
   Genes: WP_006676120.1 or WP_006678326.1 or WP_006678369.1 or WP_006678814.1 or WP_006679414.1

10. 3-hydroxyacyl-[acyl-carrier-protein] dehydratase (n-C8:0), EC 4.2.1.59
   (R)-3-Hydroxyoctanoyl-[acyl-carrier protein] => H2O + Trans-Oct-2-enoyl-[acyl-carrier protein]  (cytosol)
   Genes: WP_083835622.1

11. Enoyl-[acyl-carrier-protein] reductase (NADH) (n-C8:0), EC 2.3.1.-
   H+ + NADH + Trans-Oct-2-enoyl-[acyl-carrier protein] => NAD+ + Octanoyl-ACP (n-C8:0ACP)  (cytosol)

12. 3-oxoacyl-[acyl-carrier-protein] synthase (n-C10:0), EC 2.3.1.86
   H+ + Malonyl-[acyl-carrier protein] + Octanoyl-ACP (n-C8:0ACP) => 3-Oxodecanoyl-[acyl-carrier protein] + Acyl carrier protein + CO2  (cytosol)
   Genes: WP_006676622.1 or WP_006676626.1 or WP_006677178.1 or WP_006677405.1

13. 3-oxoacyl-[acyl-carrier-protein] reductase (n-C10:0), EC 2.3.1.86
   3-Oxodecanoyl-[acyl-carrier protein] + H+ + NADPH <=> (R)-3-Hydroxydecanoyl-[acyl-carrier protein] + NADP+  (cytosol)
   Genes: WP_006676120.1 or WP_006678326.1 or WP_006678369.1 or WP_006678814.1 or WP_006679414.1

14. 3-hydroxyacyl-[acyl-carrier-protein] dehydratase (n-C10:0), EC 4.2.1.59
   (R)-3-Hydroxydecanoyl-[acyl-carrier protein] => H2O + Trans-Dec-2-enoyl-[acyl-carrier protein]  (cytosol)
   Genes: WP_083835622.1

15. Trans-2-decenoyl-ACP isomerase
   Trans-Dec-2-enoyl-[acyl-carrier protein] <=> Cis-dec-3-enoyl-[acyl-carrier protein] (n-C10:1)  (cytosol)

16. 3-oxoacyl-[acyl-carrier-protein] synthase (n-C12:1), EC 2.3.1.41
   Cis-dec-3-enoyl-[acyl-carrier protein] (n-C10:1) + H+ + Malonyl-[acyl-carrier protein] => 3-oxo-cis-dodec-5-enoyl-[acyl-carrier protein] + Acyl carrier protein + CO2  (cytosol)
   Genes: WP_006676622.1 or WP_006676626.1 or WP_006677405.1

17. 3-oxoacyl-[acyl-carrier-protein] reductase (n-C12:1), EC 1.1.1.100
   3-oxo-cis-dodec-5-enoyl-[acyl-carrier protein] + H+ + NADPH => (R)-3-hydroxy-cis-dodec-5-enoyl-[acyl-carrier protein] + NADP+  (cytosol)
   Genes: WP_006676120.1 or WP_006678326.1 or WP_006678369.1 or WP_006678814.1 or WP_006679414.1

18. 3-hydroxyacyl-[acyl-carrier-protein] dehydratase (n-C12:1), EC 4.2.1.61
   (R)-3-hydroxy-cis-dodec-5-enoyl-[acyl-carrier protein] => H2O + Trans-3-cis-5-dodecenoyl-[acyl-carrier protein]  (cytosol)
   Genes: WP_083835622.1

19. Enoyl-[acyl-carrier-protein] reductase (NADH) (n-C12:1), EC 1.3.1.9
   H+ + NADH + Trans-3-cis-5-dodecenoyl-[acyl-carrier protein] => Cis-dodec-5-enoyl-[acyl-carrier protein] (n-C12:1) + NAD+  (cytosol)

20. 3-oxoacyl-[acyl-carrier-protein] synthase (n-C14:1), EC 2.3.1.41
   Cis-dodec-5-enoyl-[acyl-carrier protein] (n-C12:1) + H+ + Malonyl-[acyl-carrier protein] => 3-oxo-cis-myristol-7-eoyl-[acyl-carrier protein] + Acyl carrier protein + CO2  (cytosol)
   Genes: WP_006676622.1 or WP_006676626.1 or WP_006677405.1

21. 3-oxoacyl-[acyl-carrier-protein] reductase (n-C14:1), EC 1.1.1.100
   3-oxo-cis-myristol-7-eoyl-[acyl-carrier protein] + H+ + NADPH => (R)-3-hydroxy-cis-myristol-7-eoyl-[acyl-carrier protein] + NADP+  (cytosol)
   Genes: WP_006676120.1 or WP_006678326.1 or WP_006678369.1 or WP_006678814.1 or WP_006679414.1

22. 3-hydroxyacyl-[acyl-carrier-protein] dehydratase (n-C14:1), EC 4.2.1.61
   (R)-3-hydroxy-cis-myristol-7-eoyl-[acyl-carrier protein] => H2O + Trans-3-cis-7-myristoleoyl-[acyl-carrier protein]  (cytosol)
   Genes: WP_083835622.1

23. Enoyl-[acyl-carrier-protein] reductase (NADH) (n-C14:1), EC 1.3.1.9
   H+ + NADH + Trans-3-cis-7-myristoleoyl-[acyl-carrier protein] => NAD+ + Cis-tetradec-7-enoyl-[acyl-carrier protein] (n-C14:1)  (cytosol)

24. 3-oxoacyl-[acyl-carrier-protein] synthase (n-C16:1), EC 2.3.1.41
   H+ + Malonyl-[acyl-carrier protein] + Cis-tetradec-7-enoyl-[acyl-carrier protein] (n-C14:1) => 3-oxo-cis-palm-9-eoyl-[acyl-carrier protein] + Acyl carrier protein + CO2  (cytosol)
   Genes: WP_006676622.1 or WP_006676626.1 or WP_006677405.1

25. 3-oxoacyl-[acyl-carrier-protein] reductase (n-C16:1), EC 1.1.1.100
   3-oxo-cis-palm-9-eoyl-[acyl-carrier protein] + H+ + NADPH => (R)-3-hydroxy-cis-palm-9-eoyl-[acyl-carrier protein] + NADP+  (cytosol)
   Genes: WP_006676120.1 or WP_006678326.1 or WP_006678369.1 or WP_006678814.1 or WP_006679414.1

26. 3-hydroxyacyl-[acyl-carrier-protein] dehydratase (n-C16:1), EC 4.2.1.61
   (R)-3-hydroxy-cis-palm-9-eoyl-[acyl-carrier protein] => H2O + Trans-3-cis-9-palmitoleoyl-[acyl-carrier protein]  (cytosol)
   Genes: WP_083835622.1

27. Enoyl-[acyl-carrier-protein] reductase (NADH) (n-C16:1), EC 1.3.1.9
   H+ + NADH + Trans-3-cis-9-palmitoleoyl-[acyl-carrier protein] => Cis-hexadec-9-enoyl-[acyl-carrier protein] (n-C16:1) + NAD+  (cytosol)

28. 3-oxoacyl-[acyl-carrier-protein] synthase (n-C18:1), EC 2.3.1.179
   H+ + Cis-hexadec-9-enoyl-[acyl-carrier protein] (n-C16:1) + Malonyl-[acyl-carrier protein] => 3-oxo-cis-vacc-11-enoyl-[acyl-carrier protein] + Acyl carrier protein + CO2  (cytosol)
   Genes: WP_006676622.1 or WP_006676626.1 or WP_006677405.1

29. 3-oxoacyl-[acyl-carrier-protein] reductase (n-C18:1), EC 1.1.1.100
   3-oxo-cis-vacc-11-enoyl-[acyl-carrier protein] + H+ + NADPH => (R)-3-hydroxy-cis-vacc-11-enoyl-[acyl-carrier protein] + NADP+  (cytosol)
   Genes: WP_006676120.1 or WP_006678326.1 or WP_006678369.1 or WP_006678814.1 or WP_006679414.1

30. 3-hydroxyacyl-[acyl-carrier-protein] dehydratase (n-C18:1), EC 4.2.1.61
   (R)-3-hydroxy-cis-vacc-11-enoyl-[acyl-carrier protein] => H2O + Trans-3-cis-11-vacceoyl-[acyl-carrier protein]  (cytosol)
   Genes: WP_083835622.1

31. Enoyl-[acyl-carrier-protein] reductase (NADH) (n-C18:1), EC 1.3.1.9
   H+ + NADH + Trans-3-cis-11-vacceoyl-[acyl-carrier protein] => NAD+ + Cis-octadec-11-enoyl-[acyl-carrier protein] (n-C18:1)  (cytosol)

32. Acyl-[acyl-carrier-protein] synthetase (n-C14:0), EC 6.2.1.20
   Acyl carrier protein + ATP + Tetradecanoate (n-C14:0) => AMP + Myristoyl-ACP (n-C14:0ACP) + Diphosphate  (cytosol)
   Genes: WP_006674831.1

33. 3-oxoacyl-[acyl-carrier-protein] synthase (n-C16:0), EC 2.3.1.86
   H+ + Malonyl-[acyl-carrier protein] + Myristoyl-ACP (n-C14:0ACP) => 3-Oxohexadecanoyl-[acyl-carrier protein] + Acyl carrier protein + CO2  (cytosol)
   Genes: WP_006676622.1 or WP_006676626.1 or WP_006677178.1 or WP_006677405.1

34. 3-oxoacyl-[acyl-carrier-protein] reductase (n-C16:0), EC 2.3.1.86
   3-Oxohexadecanoyl-[acyl-carrier protein] + H+ + NADPH <=> R-3-hydroxypalmitoyl-[acyl-carrier protein] + NADP+  (cytosol)
   Genes: WP_006676120.1 or WP_006678326.1 or WP_006678369.1 or WP_006678814.1 or WP_006679414.1

35. 3-hydroxyacyl-[acyl-carrier-protein] dehydratase (n-C16:0), EC 4.2.1.59
   R-3-hydroxypalmitoyl-[acyl-carrier protein] => H2O + Trans-Hexadec-2-enoyl-[acyl-carrier protein]  (cytosol)
   Genes: WP_083835622.1

36. Enoyl-[acyl-carrier-protein] reductase (NADH) (n-C16:0), EC 1.3.1.9
   H+ + NADH + Trans-Hexadec-2-enoyl-[acyl-carrier protein] => NAD+ + Palmitoyl-ACP (n-C16:0ACP)  (cytosol)

37. 3-oxoacyl-[acyl-carrier-protein] synthase (n-C18:0), EC 2.3.1.41
   H+ + Malonyl-[acyl-carrier protein] + Palmitoyl-ACP (n-C16:0ACP) => 3-Oxooctadecanoyl-[acyl-carrier protein] + Acyl carrier protein + CO2  (cytosol)
   Genes: WP_006676622.1 or WP_006676626.1 or WP_006677405.1

38. 3-oxoacyl-[acyl-carrier-protein] reductase (n-C18:0), EC 1.1.1.100
   3-Oxooctadecanoyl-[acyl-carrier protein] + H+ + NADPH <=> (R)-3-Hydroxyoctadecanoyl-[acyl-carrier protein] + NADP+  (cytosol)
   Genes: WP_006676120.1 or WP_006678326.1 or WP_006678369.1 or WP_006678814.1 or WP_006679414.1

39. 3-hydroxyacyl-[acyl-carrier-protein] dehydratase (n-C18:0), EC 4.2.1.61
   (R)-3-Hydroxyoctadecanoyl-[acyl-carrier protein] => H2O + Trans-octadec-2-enoyl-[acyl-carrier protein]  (cytosol)
   Genes: WP_083835622.1

40. Enoyl-[acyl-carrier-protein] reductase (NADH) (n-C18:0), EC 1.3.1.9
   H+ + NADH + Trans-octadec-2-enoyl-[acyl-carrier protein] => NAD+ + Octadecanoyl-ACP (n-C18:0ACP)  (cytosol)

41. Acyl-[acyl-carrier-protein] synthetase  (n-C14:1), EC 6.2.1.20
   Acyl carrier protein + ATP + Tetradecenoate (n-C14:1) => AMP + Diphosphate + Cis-tetradec-7-enoyl-[acyl-carrier protein] (n-C14:1)  (cytosol)
   Genes: WP_006674831.1

42. Acyl-[acyl-carrier-protein] synthetase  (n-C16:0), EC 6.2.1.20
   Acyl carrier protein + ATP + Hexadecanoate (n-C16:0) => AMP + Palmitoyl-ACP (n-C16:0ACP) + Diphosphate  (cytosol)
   Genes: WP_006674831.1

43. Acyl-[acyl-carrier-protein] synthetase  (n-C16:1)
   Acyl carrier protein + ATP + Hexadecenoate (n-C16:1) => AMP + Cis-hexadec-9-enoyl-[acyl-carrier protein] (n-C16:1) + Diphosphate  (cytosol)
   Genes: WP_006674831.1

44. Acyl-[acyl-carrier-protein] synthetase  (n-C18:1)
   Acyl carrier protein + ATP + Octadecenoate (n-C18:1) => AMP + Cis-octadec-11-enoyl-[acyl-carrier protein] (n-C18:1) + Diphosphate  (cytosol)
   Genes: WP_006674831.1

45. Acyl-[acyl-carrier-protein] synthetase  (n-C18:0), EC 6.2.1.20
   Acyl carrier protein + ATP + Octadecanoate (n-C18:0) => AMP + Octadecanoyl-ACP (n-C18:0ACP) + Diphosphate  (cytosol)
   Genes: WP_006674831.1

46. Acyl-[acyl-carrier-protein] synthetase  (n-C12:0), EC 6.2.1.
   Acyl carrier protein + ATP + Dodecanoate (n-C12:0) => AMP + Dodecanoyl-ACP (n-C12:0ACP) + Diphosphate  (cytosol)
   Genes: WP_006674831.1

47. 3-oxoacyl-[acyl-carrier-protein] synthase (n-C14:0), EC 2.3.1.86
   Dodecanoyl-ACP (n-C12:0ACP) + H+ + Malonyl-[acyl-carrier protein] => 3-Oxotetradecanoyl-[acyl-carrier protein] + Acyl carrier protein + CO2  (cytosol)
   Genes: WP_006676622.1 or WP_006676626.1 or WP_006677178.1 or WP_006677405.1

48. 3-oxoacyl-[acyl-carrier-protein] reductase (n-C14:0), EC 2.3.1.86
   3-Oxotetradecanoyl-[acyl-carrier protein] + H+ + NADPH <=> (R)-3-Hydroxytetradecanoyl-[acyl-carrier protein] + NADP+  (cytosol)
   Genes: WP_006676120.1 or WP_006678326.1 or WP_006678369.1 or WP_006678814.1 or WP_006679414.1

49. 3-hydroxyacyl-[acyl-carrier-protein] dehydratase (n-C14:0), EC 4.2.1.59
   (R)-3-Hydroxytetradecanoyl-[acyl-carrier protein] => H2O + Trans-Tetradec-2-enoyl-[acyl-carrier protein]  (cytosol)
   Genes: WP_083835622.1

50. Enoyl-[acyl-carrier-protein] reductase (NADH) (n-C14:0), EC 2.3.1.-
   H+ + NADH + Trans-Tetradec-2-enoyl-[acyl-carrier protein] => Myristoyl-ACP (n-C14:0ACP) + NAD+  (cytosol)

51. Acyl-[acyl-carrier-protein] synthetase  (n-C10:0), EC 6.2.1.20
   Acyl carrier protein + ATP + Decanoate (n-C10:0) => AMP + Decanoyl-ACP (n-C10:0ACP) + Diphosphate  (cytosol)
   Genes: WP_006674831.1

52. 3-oxoacyl-[acyl-carrier-protein] synthase (n-C12:0), EC 2.3.1.86
   Decanoyl-ACP (n-C10:0ACP) + H+ + Malonyl-[acyl-carrier protein] => 3-Oxododecanoyl-[acyl-carrier protein] + Acyl carrier protein + CO2  (cytosol)
   Genes: WP_006676622.1 or WP_006676626.1 or WP_006677178.1 or WP_006677405.1

53. 3-oxoacyl-[acyl-carrier-protein] reductase (n-C12:0), EC 2.3.1.86
   3-Oxododecanoyl-[acyl-carrier protein] + H+ + NADPH <=> (R)-3-Hydroxydodecanoyl-[acyl-carrier protein] + NADP+  (cytosol)
   Genes: WP_006676120.1 or WP_006678326.1 or WP_006678369.1 or WP_006678814.1 or WP_006679414.1

54. 3-hydroxyacyl-[acyl-carrier-protein] dehydratase (n-C12:0), EC 4.2.1.59
   (R)-3-Hydroxydodecanoyl-[acyl-carrier protein] => H2O + Trans-Dodec-2-enoyl-[acyl-carrier protein]  (cytosol)
   Genes: WP_083835622.1

55. Enoyl-[acyl-carrier-protein] reductase (NADH) (n-C12:0), EC 2.3.1.-
   H+ + NADH + Trans-Dodec-2-enoyl-[acyl-carrier protein] => Dodecanoyl-ACP (n-C12:0ACP) + NAD+  (cytosol)

56. Acyl-[acyl-carrier-protein] synthetase  (n-C8:0), EC 6.2.1.
   Acyl carrier protein + ATP + Octanoate (n-C8:0) => AMP + Octanoyl-ACP (n-C8:0ACP) + Diphosphate  (cytosol)
   Genes: WP_006674831.1

57. D-alanine-D-alanine ligase (reversible), EC 6.3.2.4
   2 D-Alanine + ATP <=> ADP + D-Alanyl-D-alanine + H+ + Phosphate  (cytosol)
   Genes: WP_006675073.1 or WP_006677339.1 or WP_006678515.1

58. UDP-N-acetylmuramoyl-L-alanyl-D-glutamyl-meso-2,6-diaminopimeloyl-D-alanyl-D-alanine synthetase, EC 6.3.2.10
   D-Alanyl-D-alanine + ATP + UDP-N-acetylmuramoyl-L-alanyl-D-gamma-glutamyl-meso-2,6-diaminopimelate => ADP + H+ + Phosphate + UDP-N-acetylmuramoyl-L-alanyl-D-glutamyl-meso-2,6-diaminopimeloyl-D-alanyl-D-alanine  (cytosol)
   Genes: WP_006675630.1

59. Phospho-N-acetylmuramoyl-pentapeptide-transferase (meso-2,6-diaminopimelate), EC 2.7.8.13
   Undecaprenyl phosphate + UDP-N-acetylmuramoyl-L-alanyl-D-glutamyl-meso-2,6-diaminopimeloyl-D-alanyl-D-alanine => Undecaprenyl-diphospho-N-acetylmuramoyl-L-alanyl-D-glutamyl-meso-2,6-diaminopimeloyl-D-alanyl-D-alanine + UMP  (cytosol)
   Genes: WP_006675631.1

60. UDP-N-acetylglucosamine-N-acetylmuramyl-(pentapeptide)pyrophosphoryl-undecaprenol N-acetylglucosamine transferase, EC 2.4.1.227
   UDP-N-acetyl-D-glucosamine + Undecaprenyl-diphospho-N-acetylmuramoyl-L-alanyl-D-glutamyl-meso-2,6-diaminopimeloyl-D-alanyl-D-alanine => H+ + Undecaprenyl-diphospho-N-acetylmuramoyl-(N-acetylglucosamine)-L-ala-D-glu-meso-2,6-diaminopimeloyl-D-ala-D-ala + UDP  (cytosol)
   Genes: WP_006675634.1 or WP_006675883.1 or WP_006676187.1

61. PBP substrate translocator
   Undecaprenyl-diphospho-N-acetylmuramoyl-(N-acetylglucosamine)-L-ala-D-glu-meso-2,6-diaminopimeloyl-D-ala-D-ala [cytosol] <=> Undecaprenyl-diphospho-N-acetylmuramoyl-(N-acetylglucosamine)-L-ala-D-glu-meso-2,6-diaminopimeloyl-D-ala-D-ala [extracellular space]

62. Murein polymerizing transglycosylase 2 (three linked units)
   Two linked disacharide pentapeptide murein units (uncrosslinked, middle of chain) + Undecaprenyl-diphospho-N-acetylmuramoyl-(N-acetylglucosamine)-L-ala-D-glu-meso-2,6-diaminopimeloyl-D-ala-D-ala => H+ + Three linked disacharide pentapeptide murein units (uncrosslinked, middle of chain) + Undecaprenyl diphosphate  (extracellular space)
   Genes: WP_006679403.1

63. Murein crosslinking transpeptidase 1A:(A2pm->D-ala) (periplasm)
   Three linked disacharide pentapeptide murein units (uncrosslinked, middle of chain) => 2 D-Alanine + Three disacharide linked murein units (pentapeptide crosslinked tetrapeptide (A2pm->D-ala) tetrapeptide corsslinked tetrapeptide (A2pm->D-ala)) (middle of chain)  (extracellular space)
   Genes: WP_006679403.1

64. Murein D,D-carboxypeptidase (murein5px4px4p) (periplasm), EC 3.4.16.4
   H2O + Three disacharide linked murein units (pentapeptide crosslinked tetrapeptide (A2pm->D-ala) tetrapeptide corsslinked tetrapeptide (A2pm->D-ala)) (middle of chain) => D-Alanine + Three disacharide linked murein units (tetrapeptide crosslinked tetrapeptide (A2pm->D-ala) & tetrapeptide corsslinked tetrapeptide (A2pm->D-ala)) (middle of chain)  (extracellular space)
   Genes: WP_006676803.1

65. Undecaprenyl-diphosphatase (periplasm)
   H2O + Undecaprenyl diphosphate => H+ + Phosphate + Undecaprenyl phosphate  (extracellular space)
   Genes: WP_006676719.1

66. Murein polymerizing transglycosylase
   2 Undecaprenyl-diphospho-N-acetylmuramoyl-(N-acetylglucosamine)-L-ala-D-glu-meso-2,6-diaminopimeloyl-D-ala-D-ala => 2 H+ + Two linked disacharide pentapeptide murein units (uncrosslinked, middle of chain) + 2 Undecaprenyl diphosphate  (extracellular space)
   Genes: WP_006679403.1

67. Murein crosslinking transpeptidase 1A:(A2pm->D-ala) (periplasm)
   Two linked disacharide pentapeptide murein units (uncrosslinked, middle of chain) => D-Alanine + Two disacharide linked murein units, pentapeptide crosslinked tetrapeptide (A2pm->D-ala) (middle of chain)  (extracellular space)
   Genes: WP_006679403.1

68. Murein D,D-carboxypeptidase (murein5px4p) (periplasm), EC 3.4.16.4
   H2O + Two disacharide linked murein units, pentapeptide crosslinked tetrapeptide (A2pm->D-ala) (middle of chain) => D-Alanine + Two disacharide linked murein units, tetrapeptide corsslinked tetrapeptide (A2pm->D-ala) (middle of chain)  (extracellular space)
   Genes: WP_006676803.1

69. Murein crosslinking transpeptidase 1B:(A2pm->A2pm) (periplasm)
   Two linked disacharide pentapeptide murein units (uncrosslinked, middle of chain) => D-Alanyl-D-alanine + Two disacharide linked murein units, pentapeptide corsslinked tripeptide (A2pm->A2pm) (middle of chain)  (extracellular space)
   Genes: WP_006679403.1

70. Murein D,D-carboxypeptidase (murein5p5p) (periplasm), EC 3.4.16.4
   H2O + Two linked disacharide pentapeptide murein units (uncrosslinked, middle of chain) => D-Alanine + Two linked disacharide pentapeptide and tetrapeptide murein units (uncrosslinked, middle of chain)  (extracellular space)
   Genes: WP_006676803.1

71. Murein D,D-carboxypeptidase (murein5p4p) (periplasm), EC 3.4.16.4
   H2O + Two linked disacharide pentapeptide and tetrapeptide murein units (uncrosslinked, middle of chain) => D-Alanine + Two linked disacharide tetrapeptide murein units (uncrosslinked, middle of chain)  (extracellular space)
   Genes: WP_006676803.1

72. Ethanolamine ammonia-lyase, EC 4.3.1.7
   Ethanolamine => Acetaldehyde + Ammonium  (cytosol)
   Genes: WP_006676861.1 and WP_006676862.1

73. Fatty-acid-CoA thioesterase (decanoate), EC 3.1.2.2
   Decanoyl-CoA (n-C10:0CoA) + H2O => CoA + Decanoate (n-C10:0) + H+  (cytosol)

74. Fatty-acid-CoA thioesterase (dodecanoate), EC 3.1.2.2
   Dodecanoyl-CoA (n-C12:0CoA) + H2O => CoA + Dodecanoate (n-C12:0) + H+  (cytosol)

75. Fatty-acid-CoA thioesterase (tetradecanoate), EC 3.1.2.2
   H2O + Tetradecanoyl-CoA (n-C14:0CoA) => CoA + H+ + Tetradecanoate (n-C14:0)  (cytosol)
   Genes: WP_006677981.1

76. Fatty-acid-CoA thioesterase (hexadecanoate), EC 3.1.2.22
   H2O + Palmitoyl-CoA (n-C16:0CoA) => CoA + H+ + Hexadecanoate (n-C16:0)  (cytosol)
   Genes: WP_006677981.1

77. Fatty-acid-CoA thioesterase (octanoate)
   H2O + Octanoyl-CoA (n-C8:0CoA) => CoA + H+ + Octanoate (n-C8:0)  (cytosol)

78. Fatty-acid-CoA ligase (tetradecenoate transport via vectoral Co-A coupling)
   ATP [cytosol] + CoA [cytosol] + H+ [periplasm] + Tetradecenoate (n-C14:1) [periplasm] => AMP [cytosol] + H+ [cytosol] + Diphosphate [cytosol] + Tetradecenoyl-CoA (n-C14:1CoA) [cytosol]

79. Fatty-acid-CoA thioesterase (tetradecenoate)
   H2O + Tetradecenoyl-CoA (n-C14:1CoA) => CoA + H+ + Tetradecenoate (n-C14:1)  (cytosol)

80. Fatty-acid-CoA ligase (hexadecenoate transport via vectoral Co-A coupling)
   ATP [cytosol] + CoA [cytosol] + H+ [periplasm] + Hexadecenoate (n-C16:1) [periplasm] => AMP [cytosol] + H+ [cytosol] + Hexadecenoyl-CoA (n-C16:1CoA) [cytosol] + Diphosphate [cytosol]

81. Fatty-acid-CoA thioesterase (hexadecenoate)
   H2O + Hexadecenoyl-CoA (n-C16:1CoA) => CoA + H+ + Hexadecenoate (n-C16:1)  (cytosol)
   Genes: WP_006677981.1

82. Glucosamine-1-phosphate N-acetyltransferase, EC 2.3.1.157
   Acetyl-CoA + D-Glucosamine 1-phosphate => N-Acetyl-D-glucosamine 1-phosphate + CoA + H+  (cytosol)
   Genes: WP_006678209.1

83. UDP-N-acetylglucosamine diphosphorylase, EC 2.7.7.23
   N-Acetyl-D-glucosamine 1-phosphate + H+ + UTP => Diphosphate + UDP-N-acetyl-D-glucosamine  (cytosol)
   Genes: WP_006678209.1

84. UDP-N-acetylglucosamine 1-carboxyvinyltransferase, EC 2.5.1.7
   Phosphoenolpyruvate + UDP-N-acetyl-D-glucosamine => Phosphate + UDP-N-acetyl-3-O-(1-carboxyvinyl)-D-glucosamine  (cytosol)
   Genes: WP_006675636.1 or WP_006679008.1 or WP_040734610.1

85. UDP-N-acetylenolpyruvoylglucosamine reductase, EC 1.3.1.98
   H+ + NADPH + UDP-N-acetyl-3-O-(1-carboxyvinyl)-D-glucosamine => NADP+ + UDP-N-acetylmuramate  (cytosol)
   Genes: WP_006675635.1 or WP_006679357.1

86. UDP-N-acetylmuramoyl-L-alanine synthetase, EC 6.3.2.8
   L-Alanine + ATP + UDP-N-acetylmuramate => ADP + H+ + Phosphate + UDP-N-acetylmuramoyl-L-alanine  (cytosol)
   Genes: WP_006675869.1 or WP_006676681.1

87. UDP-N-acetylmuramoyl-L-alanyl-D-glutamate synthetase, EC 6.3.2.9
   ATP + D-Glutamate + UDP-N-acetylmuramoyl-L-alanine => ADP + H+ + Phosphate + UDP-N-acetylmuramoyl-L-alanyl-D-glutamate  (cytosol)
   Genes: WP_006675632.1 or WP_006679001.1

88. UDP-N-acetylmuramoyl-L-alanyl-D-glutamyl-meso-2,6-diaminopimelate synthetase, EC 6.3.2.13
   Meso-2,6-Diaminoheptanedioate + ATP + UDP-N-acetylmuramoyl-L-alanyl-D-glutamate => ADP + H+ + Phosphate + UDP-N-acetylmuramoyl-L-alanyl-D-gamma-glutamyl-meso-2,6-diaminopimelate  (cytosol)
   Genes: WP_006675629.1

89. Alpha-D-glucose cytidylyltransferase, EC 2.7.7.33
   CTP + D-Glucose 1-phosphate + H+ <=> Diphosphate + CDP-glucose  (cytosol)
   Genes: WP_006676441.1

90. CDP glucose 4 6 dehydratase, EC 4.2.1.45
   CDP-glucose => H2O + CDP-4-dehydro-6-deoxy-D-glucose  (cytosol)

91. CDP 4 dehydro 6 deoxyglucose reductase
   H+ + NADH + CDP-4-dehydro-6-deoxy-D-glucose => H2O + NAD+ + CDP-4-dehydro-3-6-dideoxy-D-glucose  (cytosol)

92. CDP abequose synthase
   H+ + NADH + CDP-4-dehydro-3-6-dideoxy-D-glucose => NAD+ + CDP-abequose  (cytosol)

93. Abequosyl transferase
   CDP-abequose + Undecaprenyl diphosphate galactose-rhamnose-mannose => CDP + H+ + Undecaprenyl diphosphate galactose-rhamnose-mannose-abequose  (cytosol)

94. O-antigen Acetyl-Transferase
   Acetyl-CoA + Undecaprenyl diphosphate galactose-rhamnose-mannose-abequose => CoA + Undecaprenyl diphosphate galactose-rhamnose-mannose-abequose-acetyl  (cytosol)

95. Glucose-1-phosphate thymidylyltransferase, EC 2.7.7.24
   DTTP + D-Glucose 1-phosphate + H+ => DTDPglucose + Diphosphate  (cytosol)
   Genes: WP_006674704.1 or WP_006674718.1 or WP_006676441.1

96. DTDPglucose 4,6-dehydratase, EC 4.2.1.46
   DTDPglucose => DTDP-4-dehydro-6-deoxy-D-glucose + H2O  (cytosol)
   Genes: WP_006674702.1 or WP_006674717.1 or WP_006674771.1 or WP_006676438.1 or WP_006678941.1

97. DTDP-4-dehydrorhamnose 3,5-epimerase, EC 5.1.3.13
   DTDP-4-dehydro-6-deoxy-D-glucose => DTDP-4-dehydro-6-deoxy-L-mannose  (cytosol)
   Genes: WP_006674703.1 or WP_006679331.1

98. UTP-glucose-1-phosphate uridylyltransferase (irreversible), EC 2.7.7.9
   D-Glucose 1-phosphate + H+ + UTP => Diphosphate + UDPglucose  (cytosol)
   Genes: WP_006674720.1 or WP_006678061.1 or WP_006678417.1

99. UDPglucose 6-dehydrogenase, EC 1.1.1.22
   H2O + 2 NAD+ + UDPglucose => 3 H+ + 2 NADH + UDP-D-glucuronate  (cytosol)
   Genes: WP_006678062.1 or WP_040734133.1

100. Glutamine-fructose-6-phosphate transaminase, EC 2.6.1.16
   D-Fructose 6-phosphate + L-Glutamine => D-Glucosamine 6-phosphate + L-Glutamate  (cytosol)
   Genes: WP_006678462.1

101. Phosphoglucosamine mutase, EC 5.4.2.10
   D-Glucosamine 1-phosphate <=> D-Glucosamine 6-phosphate  (cytosol)
   Genes: WP_006678463.1

102. Glutamate racemase, EC 5.1.1.3
   D-Glutamate <=> L-Glutamate  (cytosol)
   Genes: WP_040734006.1

103. Mannose-1-phosphate guanylyltransferase (GDP), EC 2.7.7.22
   GDP + H+ + D-Mannose 1-phosphate => GDP-D-mannose + Phosphate  (cytosol)
   Genes: WP_006675183.1 or WP_006675550.1

104. GDP-mannose mannosyl hydrolase
   GDP-D-mannose + H2O => GDP + H+ + D-Mannose  (cytosol)
   Genes: WP_006674608.1

105. Mannosyl transferase
   GDP-D-mannose + Undecaprenyl diphosphate galactose-rhamnose => GDP + H+ + Undecaprenyl diphosphate galactose-rhamnose-mannose  (cytosol)

106. Murein D,D-carboxypeptidase (murein5p3p) (periplasm), EC 3.4.16.4
   H2O + Two linked disacharide pentapeptide and tripeptide murein units (uncrosslinked, middle of chain) => D-Alanine + Two linked disacharide tetrapeptide and tripeptide murein units (uncrosslinked, middle of chain)  (extracellular space)
   Genes: WP_006676803.1

107. Myo-inositol 1-phosphatase, EC 3.1.3.25
   H2O + 1D-myo-Inositol 1-phosphate => Myo-Inositol + Phosphate  (cytosol)
   Genes: WP_006679621.1

108. Undecaprenyl-diphosphatase
   H2O + Undecaprenyl diphosphate => H+ + Phosphate + Undecaprenyl phosphate  (cytosol)
   Genes: WP_006675760.1 or WP_006676719.1 or WP_006677407.1 or WP_006679258.1

109. Undecaprenol-phosphate galactosephosphotransferase
   2 H+ + Undecaprenyl phosphate + UDPgalactose => UMP + Undecaprenyl diphosphate galactose  (cytosol)

110. Rhamnosyl transferase
   DTDP-L-rhamnose + Undecaprenyl diphosphate galactose => DTDP + H+ + Undecaprenyl diphosphate galactose-rhamnose  (cytosol)

Genes: WP_083835622.1, WP_006676120.1, WP_006678326.1, WP_006678369.1, WP_006678814.1, WP_006679414.1, WP_006676622.1, WP_006676626.1, WP_006677178.1, WP_006677405.1, WP_006674831.1, WP_006675073.1, WP_006677339.1, WP_006678515.1, WP_006676861.1, WP_006676862.1, WP_006677981.1, WP_006678209.1, WP_006676441.1, WP_006674704.1, WP_006674718.1, WP_006674720.1, WP_006678061.1, WP_006678417.1, WP_006674608.1, WP_006678462.1, WP_040734006.1, WP_006675183.1, WP_006675550.1, WP_006679403.1, WP_006676803.1, WP_006679621.1, WP_006675631.1, WP_006678463.1, WP_006674703.1, WP_006679331.1, WP_006674702.1, WP_006674717.1, WP_006674771.1, WP_006676438.1, WP_006678941.1, WP_006675629.1, WP_006675636.1, WP_006679008.1, WP_040734610.1, WP_006675634.1, WP_006675883.1, WP_006676187.1, WP_006675632.1, WP_006679001.1, WP_006675869.1, WP_006676681.1, WP_006675635.1, WP_006679357.1, WP_006675760.1, WP_006676719.1, WP_006677407.1, WP_006679258.1, WP_006678062.1, WP_040734133.1, WP_006675630.1